Dimethylallyl diphosphate biosynthesis in Botrytis galanthina

Class: Isoprenoid biosynthesis. Proteins placed by automatic annotation (unreviewed entries).

Sub-pathway: dimethylallyl diphosphate from isopentenyl diphosphate
Step 1 of 1: isopentenyl-diphosphate Delta-isomerase (EC 5.3.3.2). Genes: BGAL_0287g00080 (A0A4S8QSK1)
  isopentenyl diphosphate = dimethylallyl diphosphate [RHEA:23284]
